S-adenosyl-L-methionine biosynthesis in Allobosea psychrotolerans

Class: Amino-acid biosynthesis. Proteins placed by automatic annotation (unreviewed entries).

Other members. Genes: CYD53_109207 (A0A2S4M7I8)
